Lysine biosynthesis in Qipengyuania flava 21-3

Genome GCF_008932225.1 (Alphaproteobacteria); 10 of 12 orthologous groups present.

- MetL1, Aspartate kinase (COG0527; EC 2.7.2.4): D0Y83_RS00995 (WP_151884752.1, 426 aa)
- Asd, Aspartate-semialdehyde dehydrogenase (COG0136; EC 1.2.1.11): D0Y83_RS12120 (WP_067469022.1, 341 aa)
- DapA, 4-hydroxy-tetrahydrodipicolinate synthase (COG0329; EC 4.3.3.7): D0Y83_RS12570 (WP_067503440.1, 293 aa)
- DapB, 4-hydroxy-tetrahydrodipicolinate reductase (COG0289; EC 1.17.1.8): D0Y83_RS00025 (WP_151884642.1, 242 aa)
- DapD, Tetrahydrodipicolinate N-succinyltransferase (COG2171; EC 2.3.1.117): D0Y83_RS00495 (WP_151884703.1, 274 aa)
- AbgB, N-acetyldiaminopimelate deacetylase (COG1473; EC 3.5.1.47): D0Y83_RS02285 (WP_151884874.1, 473 aa), D0Y83_RS06595 (WP_151885367.1, 445 aa), D0Y83_RS09895 (WP_151885734.1, 443 aa)
- DapF, Diaminopimelate epimerase (COG0253; EC 5.1.1.7): D0Y83_RS08695 (WP_151886504.1, 269 aa)
- LysA, Diaminopimelate decarboxylase (COG0019; EC 4.1.1.20): D0Y83_RS07305 (WP_151885448.1, 420 aa), D0Y83_RS11610 (WP_151885957.1, 408 aa), D0Y83_RS13245 (WP_067464261.1, 400 aa), D0Y83_RS13250 (WP_094062803.1, 392 aa)
- LysX, LysW-2-aminoadipate ligase (COG0189; EC 6.3.2.43): D0Y83_RS04770 (WP_225982250.1, 353 aa), D0Y83_RS05455 (WP_225982259.1, 270 aa), D0Y83_RS10645 (WP_151885823.1, 322 aa), D0Y83_RS12080 (WP_067468999.1, 301 aa)
- Saccharopine reductase, EC 1.5.1.10 (COG1748): D0Y83_RS13265 (WP_067464252.1, 403 aa)
Not found in this genome: ARO8 (COG1167), Lys2b (COG3320)
